# Protein modification > phosphorylation > TKL protein kinase superfamily > receptor-like protein kinase (RLCK-X)

Organism: Pisum sativum
Source: MapMan bin assignment (PLAZA 5.0)

Genes assigned to this bin (2):
- Psat5g304440
- Psat6g028640

Identifier: 18.4.1.40
Parent bin: Protein modification > phosphorylation > TKL protein kinase superfamily
